Proline biosynthesis in Aliamphritea ceti KCTC 42154

Genome GCF_024347215.1 (Gammaproteobacteria); 4 of 4 orthologous groups present.

- ProB, Glutamate 5-kinase (COG0263; EC 2.7.2.11): OCU49_RS02450 (WP_261843447.1, 375 aa)
- ProA, Gamma-glutamyl phosphate reductase (COG0014; EC 1.2.1.41): OCU49_RS04880 (WP_261843861.1, 417 aa)
- ProC, Pyrroline-5-carboxylate reductase (COG0345; EC 1.5.1.2): OCU49_RS01890 (WP_261843338.1, 274 aa)
- OCDMu, Ornithine cyclodeaminase (COG2423; EC 4.3.1.12): OCU49_RS14685 (WP_261841314.1, 328 aa)
